One subsystem of Gut microbiome atlas model msp_0251, a genome-scale metabolic model of unclassified Prevotella (metagenomic species pangenome msp_0251): 11 reactions.
The model file names no subsystems; reactions are grouped by the subsystem or pathway that their identifiers have in BiGG, VMH, KEGG or MetaCyc, so a group may be only a fragment of its pathway.

1. 5'-deoxy-5-fluorocytidine aminohydrolase, EC 3.5.4.5
   NH3 + Doxifluridine → H2O + H+ + 5'-Deoxy-5-fluorocytidine  (cytosol)

2. 5-fluorouridine:phosphate alpha-D-ribosyltransferase, EC 2.4.2.3
   Ribose 1-phosphate + 5-FU ⇌ Phosphate + H+ + 5-Fluorouridine  (cytosol)

3. ATP:5-fluorouridine 5'-phosphotransferase, EC 2.7.1.48
   ATP + 5-Fluorouridine ⇌ ADP + 5-Fluorouridine monophosphate  (cytosol)

4. 5-fluorouridine monophosphate:diphosphate, EC 2.4.2.10
   PRPP + 5-FU → PPi + 5-Fluorouridine monophosphate  (cytosol)

5. ATP:5-fluorodeoxyuridine 5'-phosphotransferase, EC 2.7.1.21
   ATP + Floxuridine → ADP + 5-Fluorodeoxyuridine monophosphate  (cytosol)

6. 6-thioinosine 5'-monophosphate:diphosphate, EC 2.4.2.8
   PRPP + Mercaptopurine ⇌ PPi + 6-Thioinosine 5'-monophosphate  (cytosol)

7. 6-thioinosine 5'-monophosphate:NAD+ oxidoreductase, EC 1.1.1.205
   H2O + NAD + 6-Thioinosine 5'-monophosphate ⇌ NADH + H+ + 6-Thioxanthine 5'-monophosphate  (cytosol)

8. 6-methylthiopurine 5'-monophosphate ribonucleotide:diphosphate, EC 2.4.2.8
   PRPP + 6-Methylmercaptopurine → PPi + 6-Methylthioinosine-5'-monophosphate  (cytosol)

9. 6-thioguanosine monophosphate:diphosphate, EC 2.4.2.8
   PRPP + Thioguanine ⇌ PPi + 6-Thioguanosine monophosphate  (cytosol)

10. 6-thioxanthine 5'-monophosphate:L-glutamine amido-ligase, EC 6.3.5.2
   PPi + AMP + L-Glutamate + H+ + 6-Thioguanosine monophosphate → H2O + ATP + L-Glutamine + 6-Thioxanthine 5'-monophosphate  (cytosol)

11. SN38 glucuronide glucuronosohydrolase, EC 3.2.1.31
   H2O + SN-38G → Glucuronate + SN-38  (cytosol)

Subsystem: Drug metabolism - other enzymes